Bacterial secretion system - Campylobacter showae
KEGG pathway csho03070
Organism: Campylobacter showae (Prokaryotes > Bacteria > Campylobacterota > Campylobacter)
Projected from a reference pathway through KEGG orthologs, so not all of it need apply to this organism.
Class: Environmental Information Processing > Membrane transport

Gram-negative bacteria secrete a wide range of proteins whose functions include biogenesis of organelles, such as pilli and flagella, nutrient acquisition, virulence, and efflux of drugs and other toxins. Six distinct secretion systems have been shown to mediate protein export through the inner and outer membranes of Gram-negative bacteria. These pathways are highly conserved throughout the Gram-negative bacterial species. In Gram-positive bacteria, secreted proteins are commonly translocated across the single membrane by the Sec pathway or the two-arginine (Tat) pathway.

[Genes]
secE (CSHOW_0501): preprotein translocase SecYEG, SecE subunit [K03073]
ffh (CSHOW_0715): signal recognition particle protein [K03106; EC 3.6.5.4]
tatC (CSHOW_0761): twin arginine translocation system, TatC protein [K03118]
CSHOW_0762: twin arginine translocation system, TatB family protein [K03117]
CSHOW_0888: type I secretion system, outer membrane protein, TolC family [K12340]
ctsD (CSHOW_1039): transformation system, type II secretion system secretin protein CtsD [K02453]
ctsE (CSHOW_1042): transformation system, type II secretion system ATPase CtsE [K02454; EC 7.4.2.8]
ctsF (CSHOW_1043): transformation system, type II secretion system membrane protein CtsF [K02455]
secA (CSHOW_1154): preprotein translocase, SecA subunit [K03070; EC 7.4.2.8]
oxaA (CSHOW_1187): membrane protein insertase, YidC/Oxa1 family [K03217]
secF (CSHOW_1288): protein-export membrane protein SecF [K03074]
secD (CSHOW_1289): protein-export membrane protein SecD [K03072]
yajC (CSHOW_1290): preprotein translocase subunit YajC [K03210]
ftsY (CSHOW_1326): cell division protein FtsY [K03110]
CSHOW_1602: twin arginine translocation system, TatA/E family protein [K03116]
sapF (CSHOW_1846): type I secretion system, outer membrane protein, TolC family [K12340]
secG (CSHOW_1934): preprotein translocase SecYEG, SecG subunit [K03075]
secY (CSHOW_1967): preprotein translocase SecYEG, SecY subunit [K03076]

[Compounds on the reference map, across all species]
ATP
